Fusarium_fujikuroi_gca_900096505.version_1-O--86.3471133838301 (zoey-rw/soil_microbe_GEMs): Phenylalanine metabolism
Organism: Fusarium fujikuroi
3 reactions and 2 genes.
The model file names no subsystems; reactions are grouped by the subsystem or pathway that their identifiers have in BiGG, VMH, KEGG or MetaCyc, so a group may be only a fragment of its pathway.

1. Phenylethylalcohol:NAD+ oxidoreductase (1.1.1.90)
   H+ + NADH(2-) + phenylacetaldehyde <-> 2-phenylethanol + NAD(1-)  (cytosol)

2. L-Phenylalanine:2-oxoglutarate aminotransferase (2.6.1.1|2.6.1.5|2.6.1.9|2.6.1.57)
   L-glutamate + keto-phenylpyruvate <-> 2-oxoglutarate + L-phenylalanine zwitterion  (cytosol)
   Genes: SCV44468 or SCV46641

3. L-phenylalanine:pyruvate aminotransferase (2.6.1.58)
   L-phenylalanine zwitterion + pyruvate <-> L-alanine zwitterion + keto-phenylpyruvate  (cytosol)

Genes: SCV44468, SCV46641